Chlorocyclohexane and chlorobenzene degradation - Streptomyces rimosus
KEGG pathway srim00361
Organism: Streptomyces rimosus (Prokaryotes > Bacteria > Actinomycetota > Streptomyces)
Projected from a reference pathway through KEGG orthologs, so not all of it need apply to this organism.
Only part of this genome's gene assignments is listed here.
Class: Metabolism > Xenobiotics biodegradation and metabolism

Reactions
2,5-Dichloro-carboxymethylenebut-2-en-4-olide => 2,5-Dichloro-4-oxohex-2-enedioate. 2,5-Dichloro-carboxymethylenebut-2-en-4-olide + H2O <=> 2,5-Dichloro-4-oxohex-2-enedioate (R06835, EC 3.1.1.45). Catalysed by carboxymethylenebutenolidase: CP984_01610.
Chloroacetic acid => Glycolate. Chloroacetic acid + H2O <=> Glycolate + Hydrochloric acid (R05287, EC 3.8.1.2, 3.8.1.3). Catalysed by 2-haloacid dehalogenase: CP984_00280; haloacetate dehalogenase: CP984_04910, CP984_35080.
cis-2-Chloro-4-carboxymethylenebut-2-en-1,4-olide => 2-Chloromaleylacetate. cis-2-Chloro-4-carboxymethylenebut-2-en-1,4-olide + H2O <=> 2-Chloromaleylacetate (R05511, EC 3.1.1.45). Catalysed by carboxymethylenebutenolidase: CP984_01610.
trans-4-Carboxymethylenebut-2-en-4-olide => 2-Maleylacetate. trans-4-Carboxymethylenebut-2-en-4-olide + H2O <=> 2-Maleylacetate (R06838, EC 3.1.1.45). Catalysed by carboxymethylenebutenolidase: CP984_01610.
cis-4-Carboxymethylenebut-2-en-4-olide => 2-Maleylacetate. cis-4-Carboxymethylenebut-2-en-4-olide + H2O <=> 2-Maleylacetate (R03893, EC 3.1.1.45). Catalysed by carboxymethylenebutenolidase: CP984_01610.
Protoanemonin => cis-Acetylacrylate. Protoanemonin + H2O <=> cis-Acetylacrylate (R05510, EC 3.1.1.45). Catalysed by carboxymethylenebutenolidase: CP984_01610.
2,3,5-Trichlorodienelactone => 2,3,5-Trichloromaleylacetate. 2,3,5-Trichlorodienelactone + H2O <=> 2,3,5-Trichloromaleylacetate (R09136, EC 3.1.1.45). Catalysed by carboxymethylenebutenolidase: CP984_01610.
